Organism: Kalanchoe marnieriana
Source: PlantRegMap
Method: promoter scan with the factor's binding motif, no further support

Genes with the motif in their promoter (1289):
Kalax.0161s0033, Kalax.0591s0015, Kalax.0584s0018, Kalax.1466s0003, Kalax.0149s0046, Kalax.0339s0028, Kalax.0094s0015, Kalax.0109s0064, Kalax.0024s0018, Kalax.0814s0005, Kalax.0069s0086, Kalax.0576s0010, Kalax.0464s0034, Kalax.0627s0001, Kalax.0894s0004, Kalax.0544s0029, Kalax.0331s0026, Kalax.0049s0141, Kalax.0457s0038, Kalax.0009s0198, Kalax.0113s0001, Kalax.0286s0026, Kalax.0009s0284, Kalax.0135s0087, Kalax.0661s0029,
Kalax.1425s0005, Kalax.0075s0050, Kalax.0601s0018, Kalax.0010s0244, Kalax.0024s0063, Kalax.0372s0034, Kalax.1102s0009, Kalax.0413s0016, Kalax.0527s0027, Kalax.0017s0033, Kalax.0215s0041, Kalax.0693s0012, Kalax.0631s0014, Kalax.0043s0054, Kalax.0186s0052, Kalax.0231s0014, Kalax.0235s0027, Kalax.0543s0025, Kalax.0281s0014, Kalax.1084s0002, Kalax.0905s0018, Kalax.0452s0001, Kalax.1012s0011, Kalax.0248s0020, Kalax.0045s0085,
Kalax.0114s0110, Kalax.0034s0081, Kalax.0705s0004, Kalax.0053s0090, Kalax.0634s0010, Kalax.0146s0034, Kalax.0051s0020, Kalax.0130s0027, Kalax.0174s0031, Kalax.0003s0054, Kalax.2062s0001, Kalax.1966s0003, Kalax.0499s0019, Kalax.1021s0004, Kalax.0036s0089, Kalax.0152s0018, Kalax.0027s0091, Kalax.0281s0024, Kalax.0161s0034, Kalax.0439s0016, Kalax.0010s0042, Kalax.0463s0030, Kalax.0079s0028, Kalax.0433s0013, Kalax.0007s0073,
Kalax.0499s0015, Kalax.0051s0067, Kalax.0596s0035, Kalax.0417s0025, Kalax.0189s0053, Kalax.0106s0021, Kalax.0582s0015, Kalax.0975s0004, Kalax.0056s0146, Kalax.0772s0007, Kalax.0100s0074, Kalax.0463s0002, Kalax.0709s0004, Kalax.1470s0004, Kalax.0132s0004, Kalax.0778s0011, Kalax.0095s0089, Kalax.0020s0056, Kalax.0911s0012, Kalax.0400s0025, Kalax.0005s0002, Kalax.0274s0028, Kalax.0371s0037, Kalax.0249s0047, Kalax.0010s0251,
Kalax.0071s0063, Kalax.0063s0102, Kalax.0410s0041, Kalax.0886s0009, Kalax.0245s0041, Kalax.0260s0028, Kalax.0122s0017, Kalax.0100s0077, Kalax.0291s0013, Kalax.0005s0019, Kalax.0059s0062, Kalax.0807s0013, Kalax.0407s0015, Kalax.0611s0006, Kalax.0701s0005, Kalax.0016s0171, Kalax.0850s0011, Kalax.0115s0065, Kalax.0575s0002, Kalax.0543s0007, Kalax.0182s0029, Kalax.0222s0034, Kalax.0965s0010, Kalax.0489s0011, Kalax.0128s0021,
Kalax.0002s0219, Kalax.0213s0008, Kalax.0177s0058, Kalax.0054s0073, Kalax.0094s0050, Kalax.0635s0007, Kalax.0018s0054, Kalax.0148s0032, Kalax.0204s0029, Kalax.0009s0202, Kalax.0026s0150, Kalax.0248s0024, Kalax.0415s0031, Kalax.0020s0193, Kalax.1161s0009, Kalax.0516s0023, Kalax.0661s0021, Kalax.0584s0012, Kalax.0025s0060, Kalax.0010s0126, Kalax.0363s0038, Kalax.0139s0047, Kalax.0298s0003, Kalax.0328s0029, Kalax.0522s0026,
Kalax.1237s0003, Kalax.0377s0026, Kalax.0067s0072, Kalax.0621s0005, Kalax.0060s0146, Kalax.0380s0004, Kalax.0687s0002, Kalax.1835s0003, Kalax.0724s0020, Kalax.0666s0020, Kalax.0004s0224, Kalax.0063s0146, Kalax.0122s0033, Kalax.0176s0047, Kalax.0252s0029, Kalax.0031s0001, Kalax.0742s0012, Kalax.0959s0002, Kalax.0396s0026, Kalax.0012s0132, Kalax.1217s0005, Kalax.0137s0003, Kalax.0330s0025, Kalax.1235s0006, Kalax.0329s0032,
Kalax.0481s0023, Kalax.0441s0004, Kalax.1457s0004, Kalax.0006s0011, Kalax.0313s0033, Kalax.0311s0007, Kalax.0285s0044, Kalax.0098s0069, Kalax.0210s0045, Kalax.0229s0073, Kalax.0462s0018, Kalax.0030s0094, Kalax.0308s0026, Kalax.1612s0005, Kalax.0022s0189, Kalax.1590s0001, Kalax.1117s0013, Kalax.0010s0257, Kalax.2229s0001, Kalax.0492s0013, Kalax.1727s0001, Kalax.0083s0013, Kalax.0621s0031, Kalax.0064s0027, Kalax.0010s0011,
Kalax.1362s0008, Kalax.0233s0004, Kalax.0662s0010, Kalax.0195s0019, Kalax.0705s0015, Kalax.0123s0028, Kalax.1117s0011, Kalax.0189s0061, Kalax.0010s0240, Kalax.0439s0041, Kalax.0755s0018, Kalax.0395s0006, Kalax.0493s0052, Kalax.0544s0008, Kalax.0076s0005, Kalax.0072s0045, Kalax.0287s0047, Kalax.0462s0034, Kalax.1315s0005, Kalax.0011s0113, Kalax.0020s0092, Kalax.0681s0014, Kalax.0451s0042, Kalax.0095s0027, Kalax.0208s0024,
Kalax.0464s0041, Kalax.0040s0091, Kalax.0034s0017, Kalax.0108s0007, Kalax.0114s0015, Kalax.0227s0048, Kalax.0135s0030, Kalax.0592s0010, Kalax.0327s0010, Kalax.0006s0232, Kalax.0044s0150, Kalax.0094s0005, Kalax.0063s0140, Kalax.0004s0147, Kalax.0738s0008, Kalax.0117s0037, Kalax.0041s0027, Kalax.0290s0031, Kalax.0739s0019, Kalax.0574s0009, Kalax.0018s0113, Kalax.0333s0062, Kalax.0874s0005, Kalax.0359s0027, Kalax.0396s0042,
Kalax.0273s0031, Kalax.0523s0021, Kalax.0347s0029, Kalax.0439s0014, Kalax.0105s0054, Kalax.0150s0012, Kalax.0021s0089, Kalax.0314s0018, Kalax.0916s0006, Kalax.0349s0003, Kalax.0269s0006, Kalax.0010s0160, Kalax.0007s0195, Kalax.0027s0098, Kalax.0003s0312, Kalax.0089s0014, Kalax.0116s0026, Kalax.0028s0022, Kalax.0046s0026, Kalax.0873s0015, Kalax.0159s0077, Kalax.1575s0001, Kalax.0868s0007, Kalax.0373s0024, Kalax.0234s0059,
Kalax.0075s0065, Kalax.0905s0017, Kalax.0176s0066, Kalax.0011s0109, Kalax.0186s0059, Kalax.0090s0042, Kalax.0070s0016, Kalax.0003s0221, Kalax.0380s0026, Kalax.0188s0007, Kalax.0085s0006, Kalax.0661s0022, Kalax.0499s0004, Kalax.0946s0018, Kalax.0006s0038, Kalax.0256s0042, Kalax.0049s0037, Kalax.0349s0022, Kalax.0075s0063, Kalax.0033s0082, Kalax.0146s0077, Kalax.0103s0050, Kalax.0082s0092, Kalax.1090s0006, Kalax.0451s0065,
Kalax.0468s0002, Kalax.0117s0093, Kalax.2024s0001, Kalax.0037s0012, Kalax.0158s0041, Kalax.0586s0022, Kalax.0074s0004, Kalax.0022s0139, Kalax.1464s0001, Kalax.0793s0016, Kalax.0844s0016, Kalax.0028s0153, Kalax.0197s0038, Kalax.0225s0026, Kalax.0704s0002, Kalax.0012s0089, Kalax.0090s0008, Kalax.0202s0043, Kalax.0529s0031, Kalax.0471s0012, Kalax.0589s0002, Kalax.0226s0033, Kalax.0579s0005, Kalax.0295s0018, Kalax.0128s0013,
Kalax.0032s0151, Kalax.0010s0133, Kalax.0377s0014, Kalax.0030s0065, Kalax.0714s0017, Kalax.0102s0071, Kalax.0544s0030, Kalax.0035s0113, Kalax.1020s0007, Kalax.0028s0072, Kalax.0236s0056, Kalax.0015s0086, Kalax.0996s0003, Kalax.0912s0002, Kalax.0094s0065, Kalax.0035s0003, Kalax.0262s0038, Kalax.0891s0005, Kalax.0167s0046, Kalax.0232s0039, Kalax.0820s0014, Kalax.0320s0036, Kalax.0184s0020, Kalax.0036s0073, Kalax.0959s0004,
Kalax.0026s0047, Kalax.0008s0011, Kalax.0076s0081, Kalax.0182s0019, Kalax.0400s0002, Kalax.0625s0017, Kalax.0886s0003, Kalax.0106s0014, Kalax.0032s0159, Kalax.0149s0042, Kalax.0062s0046, Kalax.0465s0023, Kalax.0152s0054, Kalax.0673s0010, Kalax.0717s0006, Kalax.0187s0007, Kalax.0383s0014, Kalax.0096s0069, Kalax.0120s0008, Kalax.0191s0001, Kalax.0026s0043, Kalax.1477s0001, Kalax.1423s0004, Kalax.0559s0018, Kalax.0487s0032,
Kalax.0030s0133, Kalax.0536s0016, Kalax.0077s0071, Kalax.1270s0007, Kalax.0095s0023, Kalax.0310s0002, Kalax.0011s0190, Kalax.0181s0007, Kalax.0134s0018, Kalax.1107s0008, Kalax.0279s0040, Kalax.0269s0048, Kalax.0341s0040, Kalax.0360s0040, Kalax.0005s0111, Kalax.0161s0017, Kalax.0728s0003, Kalax.0037s0088, Kalax.0436s0010, Kalax.0065s0035, Kalax.0649s0006, Kalax.0509s0028, Kalax.0482s0003, Kalax.0075s0009, Kalax.0010s0066,
Kalax.0157s0010, Kalax.0028s0106, Kalax.0100s0100, Kalax.0754s0006, Kalax.0029s0135, Kalax.2061s0001, Kalax.0010s0132, Kalax.0606s0026, Kalax.0407s0009, Kalax.1529s0002, Kalax.0109s0069, Kalax.0031s0130, Kalax.0005s0070, Kalax.0004s0321, Kalax.0068s0002, Kalax.0285s0055, Kalax.0169s0057, Kalax.0851s0009, Kalax.0113s0027, Kalax.0179s0061, Kalax.0718s0012, Kalax.1153s0003, Kalax.0593s0030, Kalax.0003s0090, Kalax.0200s0008,
Kalax.0157s0039, Kalax.0062s0081, Kalax.0129s0008, Kalax.0100s0087, Kalax.1091s0008, Kalax.0071s0023, Kalax.0980s0008, Kalax.0032s0031, Kalax.0011s0107, Kalax.0502s0007, Kalax.1034s0007, Kalax.0301s0025, Kalax.0013s0251, Kalax.0360s0025, Kalax.0061s0160, Kalax.0964s0015, Kalax.0390s0020, Kalax.0424s0024, Kalax.0099s0059, Kalax.0256s0017, Kalax.0311s0040, Kalax.0092s0014, Kalax.0018s0023, Kalax.0008s0195, Kalax.0421s0043,
Kalax.0078s0021, Kalax.0394s0009, Kalax.0155s0055, Kalax.0486s0001, Kalax.1100s0005, Kalax.0552s0016, Kalax.0741s0010, Kalax.1587s0002, Kalax.0004s0291, Kalax.0456s0016, Kalax.0567s0024, Kalax.0345s0040, Kalax.0016s0170, Kalax.0230s0019, Kalax.0272s0008, Kalax.0066s0002, Kalax.0351s0012, Kalax.0368s0029, Kalax.0482s0023, Kalax.0014s0177, Kalax.0803s0023, Kalax.1004s0002, Kalax.0004s0114, Kalax.0373s0032, Kalax.0682s0002,
Kalax.0783s0020, Kalax.1164s0005, Kalax.0115s0014, Kalax.0639s0008, Kalax.0450s0001, Kalax.0858s0008, Kalax.0020s0044, Kalax.1291s0007, Kalax.0080s0047, Kalax.0044s0134, Kalax.0244s0012, Kalax.0340s0016, Kalax.0124s0051, Kalax.0032s0003, Kalax.0682s0021, Kalax.0005s0106, Kalax.1286s0002, Kalax.0417s0031, Kalax.0093s0043, Kalax.0036s0092, Kalax.0329s0025, Kalax.0003s0083, Kalax.0445s0034, Kalax.0186s0039, Kalax.0142s0037,
Kalax.0190s0006, Kalax.0284s0014, Kalax.0283s0043, Kalax.0228s0035, Kalax.0029s0015, Kalax.0100s0101, Kalax.0426s0019, Kalax.0387s0012, Kalax.0037s0142, Kalax.0188s0033, Kalax.0006s0075, Kalax.0053s0135, Kalax.0402s0002, Kalax.0007s0054, Kalax.0451s0022, Kalax.0510s0001, Kalax.0149s0010, Kalax.0019s0155, Kalax.0108s0043, Kalax.0144s0034, Kalax.0004s0120, Kalax.0962s0006, Kalax.0355s0028, Kalax.1044s0001, Kalax.0088s0094,
Kalax.0242s0006, Kalax.0036s0013, Kalax.0192s0021, Kalax.0099s0088, Kalax.0157s0049, Kalax.0350s0011, Kalax.0114s0089, Kalax.0007s0062, Kalax.0549s0020, Kalax.0246s0022, Kalax.0368s0001, Kalax.0149s0025, Kalax.0420s0019, Kalax.0163s0007, Kalax.0131s0038, Kalax.0260s0032, Kalax.1602s0004, Kalax.0388s0026, Kalax.0753s0002, Kalax.1561s0001, Kalax.0579s0018, Kalax.0019s0112, Kalax.0174s0010, Kalax.0284s0025, Kalax.0013s0142,
Kalax.0097s0089, Kalax.0252s0013, Kalax.0041s0044, Kalax.0407s0043, Kalax.0046s0025, Kalax.0282s0007, Kalax.0037s0043, Kalax.0178s0088, Kalax.0164s0045, Kalax.0225s0028, Kalax.0013s0266, Kalax.0168s0039, Kalax.0044s0029, Kalax.1376s0005, Kalax.1229s0003, Kalax.1095s0004, Kalax.0004s0275, Kalax.0426s0029, Kalax.0275s0011, Kalax.0291s0012, Kalax.0396s0049, Kalax.0216s0018, Kalax.0561s0003, Kalax.0075s0064, Kalax.0174s0062,
Kalax.1205s0002, Kalax.0304s0040, Kalax.1231s0007, Kalax.0698s0014, Kalax.0379s0027, Kalax.0113s0008, Kalax.0362s0007, Kalax.0417s0022, Kalax.0001s0223, Kalax.0002s0316, Kalax.0413s0028, Kalax.1269s0001, Kalax.0310s0042, Kalax.0430s0032, Kalax.0346s0024, Kalax.0541s0021, Kalax.0630s0012, Kalax.0077s0058, Kalax.0616s0019, Kalax.0003s0197, Kalax.1287s0007, Kalax.0327s0057, Kalax.0463s0031, Kalax.0384s0039, Kalax.1272s0001,
Kalax.0989s0003, Kalax.0432s0004, Kalax.0245s0011, Kalax.0739s0005, Kalax.0894s0002, Kalax.0013s0127, Kalax.0093s0036, Kalax.0312s0008, Kalax.0628s0006, Kalax.0051s0068, Kalax.0241s0036, Kalax.0397s0022, Kalax.0020s0201, Kalax.0029s0031, Kalax.1091s0007, Kalax.0043s0084, Kalax.0543s0009, Kalax.0559s0028, Kalax.0971s0004, Kalax.0095s0040, Kalax.0393s0047, Kalax.0002s0266, Kalax.0736s0001, Kalax.0072s0095, Kalax.0145s0049,
Kalax.0014s0171, Kalax.0097s0053, Kalax.1331s0002, Kalax.0528s0020, Kalax.0133s0045, Kalax.0132s0055, Kalax.0943s0014, Kalax.0943s0009, Kalax.0738s0014, Kalax.0001s0205, Kalax.0032s0152, Kalax.1612s0003, Kalax.0018s0073, Kalax.0215s0009, Kalax.0108s0036, Kalax.0035s0013, Kalax.0151s0012, Kalax.0018s0005, Kalax.0003s0119, Kalax.0091s0111, Kalax.0040s0077, Kalax.0115s0063, Kalax.0208s0034, Kalax.0317s0032, Kalax.0039s0088,
Kalax.0005s0286, Kalax.0016s0006, Kalax.0080s0031, Kalax.0006s0141, Kalax.0812s0008, Kalax.0735s0017, Kalax.0020s0094, Kalax.0594s0003, Kalax.0133s0032, Kalax.0689s0001, Kalax.0149s0057, Kalax.0052s0023, Kalax.0045s0036, Kalax.0266s0024, Kalax.0233s0051, Kalax.0013s0194, Kalax.0205s0004, Kalax.0029s0110, Kalax.0475s0011, Kalax.0192s0022, Kalax.0038s0055, Kalax.0063s0023, Kalax.0324s0019, Kalax.0023s0063, Kalax.1599s0001,
Kalax.0158s0008, Kalax.1152s0005, Kalax.0675s0018, Kalax.0034s0189, Kalax.0800s0011, Kalax.0502s0025, Kalax.1326s0008, Kalax.0591s0008, Kalax.0010s0191, Kalax.0204s0055, Kalax.1299s0007, Kalax.0678s0022, Kalax.0085s0046, Kalax.0215s0042, Kalax.0029s0061, Kalax.0065s0063, Kalax.0752s0010, Kalax.0050s0092, Kalax.0002s0313, Kalax.0283s0055, Kalax.0070s0047, Kalax.0852s0006, Kalax.0194s0009, Kalax.0016s0172, Kalax.0453s0004,
Kalax.0005s0145, Kalax.0113s0006, Kalax.0022s0048, Kalax.0558s0022, Kalax.0110s0072, Kalax.0013s0195, Kalax.0193s0061, Kalax.0070s0026, Kalax.0896s0006, Kalax.0999s0003, Kalax.0235s0009, Kalax.0105s0077, Kalax.0712s0014, Kalax.0009s0176, Kalax.0003s0179, Kalax.0432s0005, Kalax.1569s0001, Kalax.0010s0222, Kalax.0905s0009, Kalax.0104s0056, Kalax.0103s0092, Kalax.0037s0135, Kalax.0041s0052, Kalax.0976s0001, Kalax.0001s0224,
Kalax.0850s0007, Kalax.0310s0048, Kalax.0003s0005, Kalax.1144s0001, Kalax.1216s0006, Kalax.0087s0009, Kalax.0240s0010, Kalax.1047s0006, Kalax.0227s0011, Kalax.0330s0005, Kalax.0002s0218, Kalax.0674s0022, Kalax.0228s0019, Kalax.0004s0252, Kalax.0352s0058, Kalax.0064s0094, Kalax.0044s0133, Kalax.0709s0002, Kalax.0316s0017, Kalax.0262s0051, Kalax.0554s0024, Kalax.0398s0019, Kalax.0166s0035, Kalax.0161s0002, Kalax.0138s0049,
Kalax.0280s0048, Kalax.0039s0024, Kalax.0263s0039, Kalax.0050s0061, Kalax.0045s0037, Kalax.0013s0193, Kalax.0330s0024, Kalax.0449s0033, Kalax.0087s0076, Kalax.0402s0035, Kalax.0366s0044, Kalax.0029s0062, Kalax.0797s0003, Kalax.0525s0007, Kalax.0033s0159, Kalax.0092s0092, Kalax.0063s0041, Kalax.0411s0020, Kalax.0005s0062, Kalax.0104s0080, Kalax.0010s0020, Kalax.0846s0001, Kalax.0765s0001, Kalax.0299s0008, Kalax.0177s0078,
Kalax.0591s0018, Kalax.0437s0007, Kalax.0508s0018, Kalax.0009s0214, Kalax.0060s0012, Kalax.0073s0057, Kalax.0111s0026, Kalax.0092s0091, Kalax.0016s0173, Kalax.0002s0253, Kalax.0132s0023, Kalax.0335s0035, Kalax.1240s0002, Kalax.0619s0022, Kalax.0007s0201, Kalax.1553s0001, Kalax.0176s0059, Kalax.0028s0077, Kalax.0195s0064, Kalax.0310s0043, Kalax.0614s0003, Kalax.0005s0069, Kalax.0680s0018, Kalax.0049s0045, Kalax.0964s0016,
Kalax.0180s0018, Kalax.0131s0023, Kalax.0003s0310, Kalax.0144s0053, Kalax.0030s0041, Kalax.0082s0056, Kalax.1598s0003, Kalax.0460s0018, Kalax.0111s0013, Kalax.0188s0037, Kalax.0810s0016, Kalax.0132s0037, Kalax.0277s0063, Kalax.0026s0096, Kalax.1073s0002, Kalax.0158s0076, Kalax.0209s0005, Kalax.0608s0005, Kalax.0402s0009, Kalax.0101s0053, Kalax.0121s0021, Kalax.0057s0122, Kalax.0178s0012, Kalax.0420s0020, Kalax.0004s0082,
Kalax.0518s0024, Kalax.0638s0014, Kalax.0151s0045, Kalax.0484s0012, Kalax.1098s0006, Kalax.0002s0301, Kalax.0013s0268, Kalax.0477s0024, Kalax.0324s0032, Kalax.1188s0003, Kalax.0281s0021, Kalax.0025s0139, Kalax.1510s0002, Kalax.0020s0162, Kalax.0205s0047, Kalax.1215s0001, Kalax.0008s0160, Kalax.1175s0001, Kalax.0086s0079, Kalax.0527s0031, Kalax.0028s0005, Kalax.0243s0023, Kalax.0389s0034, Kalax.0802s0011, Kalax.0085s0111,
Kalax.0867s0002, Kalax.0290s0009, Kalax.0244s0023, Kalax.0035s0008, Kalax.0162s0100, Kalax.0585s0021, Kalax.0278s0023, Kalax.0006s0225, Kalax.1227s0001, Kalax.0158s0014, Kalax.0220s0012, Kalax.0026s0159, Kalax.0028s0029, Kalax.1123s0002, Kalax.0441s0046, Kalax.0033s0143, Kalax.0020s0107, Kalax.0196s0076, Kalax.0032s0124, Kalax.0196s0028, Kalax.0281s0022, Kalax.0574s0017, Kalax.0077s0059, Kalax.0152s0094, Kalax.1330s0003,
Kalax.0068s0028, Kalax.0059s0072, Kalax.1700s0002, Kalax.0021s0002, Kalax.1103s0012, Kalax.0035s0089, Kalax.0063s0042, Kalax.0360s0039, Kalax.1236s0008, Kalax.0135s0059, Kalax.1284s0001, Kalax.0107s0023, Kalax.0129s0026, Kalax.0618s0015, Kalax.0196s0016, Kalax.0257s0032, Kalax.1607s0006, Kalax.0461s0026, Kalax.1332s0002, Kalax.0117s0096, Kalax.1671s0002, Kalax.0525s0011, Kalax.0884s0002, Kalax.0823s0005, Kalax.0312s0007,
Kalax.0426s0004, Kalax.0856s0003, Kalax.0053s0092, Kalax.1239s0002, Kalax.0196s0104, Kalax.0069s0008, Kalax.0057s0091, Kalax.0007s0072, Kalax.0010s0226, Kalax.0225s0048, Kalax.0010s0233, Kalax.0001s0015, Kalax.0165s0055, Kalax.0567s0029, Kalax.0586s0007, Kalax.0041s0129, Kalax.0467s0010, Kalax.0625s0009, Kalax.0424s0016, Kalax.0052s0022, Kalax.0034s0018, Kalax.0634s0016, Kalax.1121s0003, Kalax.1008s0009, Kalax.0438s0003,
Kalax.1132s0007, Kalax.0220s0007, Kalax.0740s0020, Kalax.0667s0017, Kalax.0438s0027, Kalax.0098s0034, Kalax.0263s0040, Kalax.0022s0113, Kalax.0023s0109, Kalax.0003s0297, Kalax.0802s0005, Kalax.0006s0123, Kalax.0237s0047, Kalax.1108s0008, Kalax.0051s0086, Kalax.0030s0067, Kalax.0183s0026, Kalax.0044s0012, Kalax.0698s0003, Kalax.1239s0003, Kalax.0358s0005, Kalax.0372s0032, Kalax.0045s0052, Kalax.0560s0010, Kalax.0027s0036,
Kalax.0677s0015, Kalax.0064s0020, Kalax.0199s0041, Kalax.0043s0089, Kalax.1304s0003, Kalax.0146s0052, Kalax.0932s0004, Kalax.0012s0031, Kalax.0620s0015, Kalax.0136s0003, Kalax.0059s0056, Kalax.1504s0003, Kalax.0368s0026, Kalax.1008s0011, Kalax.0003s0189, Kalax.0220s0025, Kalax.0019s0119, Kalax.0149s0022, Kalax.0420s0024, Kalax.0493s0033, Kalax.0510s0019, Kalax.1766s0001, Kalax.0045s0009, Kalax.0189s0043, Kalax.0448s0004,
Kalax.0281s0046, Kalax.0033s0144, Kalax.0393s0031, Kalax.0088s0045, Kalax.0551s0009, Kalax.0009s0204, Kalax.0420s0048, Kalax.0116s0003, Kalax.0325s0001, Kalax.0520s0017, Kalax.0776s0017, Kalax.0334s0018, Kalax.0788s0017, Kalax.0648s0011, Kalax.0345s0055, Kalax.0044s0013, Kalax.0453s0029, Kalax.0327s0036, Kalax.0014s0001, Kalax.0026s0198, Kalax.0095s0009, Kalax.0204s0039, Kalax.0022s0142, Kalax.0162s0044, Kalax.0061s0159,
Kalax.0619s0019, Kalax.0012s0012, Kalax.0441s0010, Kalax.0559s0001, Kalax.0006s0262, Kalax.0481s0005, Kalax.0370s0038, Kalax.0675s0022, Kalax.0114s0038, Kalax.1375s0004, Kalax.0727s0015, Kalax.0959s0011, Kalax.0629s0017, Kalax.1512s0002, Kalax.0070s0070, Kalax.0401s0009, Kalax.0004s0181, Kalax.0066s0024, Kalax.0005s0137, Kalax.0200s0022, Kalax.0002s0045, Kalax.1591s0004, Kalax.0527s0025, Kalax.0545s0023, Kalax.0456s0003,
Kalax.0025s0011, Kalax.0348s0017, Kalax.0452s0008, Kalax.0055s0092, Kalax.0124s0052, Kalax.0032s0032, Kalax.0003s0239, Kalax.0042s0075, Kalax.0009s0241, Kalax.1238s0001, Kalax.0053s0046, Kalax.0068s0041, Kalax.0036s0164, Kalax.0237s0027, Kalax.0017s0035, Kalax.0032s0053, Kalax.0905s0001, Kalax.0170s0033, Kalax.0008s0132, Kalax.0622s0016, Kalax.0094s0067, Kalax.0413s0017, Kalax.0157s0015, Kalax.1306s0005, Kalax.0023s0140,
Kalax.0010s0208, Kalax.0169s0041, Kalax.0422s0010, Kalax.0319s0056, Kalax.0351s0022, Kalax.0361s0036, Kalax.0359s0023, Kalax.0004s0207, Kalax.0850s0001, Kalax.0227s0030, Kalax.0135s0046, Kalax.0735s0025, Kalax.0321s0043, Kalax.0097s0005, Kalax.0216s0041, Kalax.0067s0060, Kalax.0031s0022, Kalax.0704s0004, Kalax.0431s0020, Kalax.0305s0044, Kalax.0682s0015, Kalax.0543s0034, Kalax.0065s0034, Kalax.0246s0018, Kalax.1752s0002,
Kalax.0069s0011, Kalax.0271s0015, Kalax.0021s0018, Kalax.0177s0054, Kalax.0793s0029, Kalax.0234s0054, Kalax.0229s0072, Kalax.0012s0033, Kalax.0225s0039, Kalax.0755s0004, Kalax.0940s0015, Kalax.0043s0067, Kalax.0002s0104, Kalax.0108s0008, Kalax.0003s0214, Kalax.0012s0216, Kalax.0179s0065, Kalax.0345s0023, Kalax.0689s0005, Kalax.0504s0001, Kalax.0363s0043, Kalax.0148s0019, Kalax.0099s0062, Kalax.0530s0036, Kalax.0076s0016,
Kalax.0051s0078, Kalax.0309s0010, Kalax.0070s0058, Kalax.1236s0012, Kalax.0073s0071, Kalax.0162s0092, Kalax.0139s0042, Kalax.0434s0020, Kalax.0977s0002, Kalax.0039s0156, Kalax.0031s0023, Kalax.0523s0016, Kalax.0549s0016, Kalax.0178s0089, Kalax.0052s0041, Kalax.0006s0121, Kalax.0220s0031, Kalax.0951s0006, Kalax.0001s0012, Kalax.0608s0026, Kalax.0021s0093, Kalax.0117s0057, Kalax.0963s0015, Kalax.0169s0035, Kalax.0005s0118,
Kalax.0020s0040, Kalax.0436s0005, Kalax.1198s0004, Kalax.0050s0017, Kalax.0428s0016, Kalax.0229s0033, Kalax.0217s0071, Kalax.0021s0054, Kalax.1015s0004, Kalax.0176s0036, Kalax.0348s0002, Kalax.0184s0019, Kalax.1361s0005, Kalax.0487s0013, Kalax.0403s0034, Kalax.0104s0068, Kalax.0360s0054, Kalax.0797s0010, Kalax.0535s0025, Kalax.0189s0059, Kalax.0011s0126, Kalax.0806s0006, Kalax.1073s0010, Kalax.0232s0019, Kalax.0087s0033,
Kalax.0421s0044, Kalax.0757s0014, Kalax.0594s0016, Kalax.0339s0009, Kalax.0509s0025, Kalax.0284s0010, Kalax.0629s0001, Kalax.0006s0147, Kalax.0082s0076, Kalax.0039s0139, Kalax.0296s0002, Kalax.0639s0017, Kalax.0493s0043, Kalax.0059s0014, Kalax.0377s0030, Kalax.0036s0078, Kalax.0262s0050, Kalax.0545s0024, Kalax.0586s0013, Kalax.0749s0009, Kalax.1002s0006, Kalax.0196s0038, Kalax.0008s0131, Kalax.0162s0057, Kalax.0653s0005,
Kalax.1342s0003, Kalax.0240s0032, Kalax.0320s0015, Kalax.0408s0010, Kalax.0091s0075, Kalax.0107s0068, Kalax.0679s0005, Kalax.0044s0087, Kalax.1668s0001, Kalax.1387s0006, Kalax.0380s0025, Kalax.0125s0005, Kalax.0119s0068, Kalax.0095s0090, Kalax.0341s0032, Kalax.0015s0083, Kalax.0001s0257, Kalax.0095s0026, Kalax.0054s0100, Kalax.0318s0024, Kalax.0153s0013, Kalax.0253s0056, Kalax.0820s0013, Kalax.0248s0033, Kalax.0531s0004,
Kalax.0076s0003, Kalax.0263s0021, Kalax.0039s0135, Kalax.0957s0001, Kalax.0070s0071, Kalax.0752s0012, Kalax.0113s0032, Kalax.0228s0020, Kalax.0940s0003, Kalax.0888s0007, Kalax.0839s0017, Kalax.0034s0137, Kalax.1210s0008, Kalax.0451s0046, Kalax.0685s0012, Kalax.0940s0019, Kalax.0851s0011, Kalax.0099s0080, Kalax.0510s0010, Kalax.0140s0073, Kalax.0328s0017, Kalax.0527s0009, Kalax.0032s0047, Kalax.0119s0055, Kalax.0159s0011,
Kalax.0311s0042, Kalax.0581s0009, Kalax.0134s0029, Kalax.0306s0023, Kalax.0013s0196, Kalax.0086s0041, Kalax.0396s0007, Kalax.0029s0108, Kalax.0041s0032, Kalax.0131s0069, Kalax.0025s0019, Kalax.0290s0033, Kalax.0603s0012, Kalax.0364s0028, Kalax.0659s0011, Kalax.0051s0050, Kalax.0297s0030, Kalax.1286s0003, Kalax.0742s0002, Kalax.0184s0003, Kalax.0108s0038, Kalax.0373s0008, Kalax.1086s0009, Kalax.0188s0044, Kalax.0195s0030,
Kalax.0539s0020, Kalax.0830s0002, Kalax.0147s0005, Kalax.0002s0227, Kalax.0083s0018, Kalax.0013s0252, Kalax.0136s0079, Kalax.0258s0046, Kalax.0114s0043, Kalax.0598s0024, Kalax.0041s0016, Kalax.0302s0033, Kalax.0056s0086, Kalax.0036s0009, Kalax.0029s0107, Kalax.1105s0006, Kalax.0145s0035, Kalax.0137s0052, Kalax.0015s0182, Kalax.0013s0152, Kalax.0024s0118, Kalax.0061s0038, Kalax.0086s0049, Kalax.0051s0062, Kalax.0174s0045,
Kalax.0460s0027, Kalax.0011s0100, Kalax.0588s0007, Kalax.0022s0107, Kalax.0176s0025, Kalax.0739s0018, Kalax.0026s0199, Kalax.0045s0040, Kalax.0007s0176, Kalax.0408s0028, Kalax.0146s0073, Kalax.0065s0017, Kalax.0129s0027, Kalax.0064s0086

Regulon: Kalax.0611s0004 targets
